Organism: Rattus norvegicus (translated from human by orthology)

Regulation collected from pathway and interaction resources:
- A0A0G2JSI8 induces transcription of [this gene product] [ExTRI, HTRIdb; PMID 21273441, 20610535]
- Foxp3 regulates transcription of [this gene product] [HTRIdb; PMID 20554955]
- Binding partners, no direction known: A0A8I6A306 [DIP, IntAct; PMID 21245319]; Rela [BioGRID, HINT, IntAct; PMID 18650421, 19864627, 19262565, 21131967]; Sertad1 [InnateDB, Lit-BM-17; PMID 21988832]; Taf7 [DIP, HPRD; PMID 16415881]

Target: Setd7
Identifier: A0A8I6A0F7